Organism: Cellulomonas xylanilytica. Proteins placed by automatic annotation (unreviewed entries).

Sub-pathway: L-cysteine from L-homocysteine and L-serine
Step 1 of 2: cystathionine beta-synthase (EC 4.2.1.22). Genes: CXY01_18040 (A0A510V339)
  L-homocysteine + L-serine = L,L-cystathionine + H2O [RHEA:10112]

Pathway: L-cysteine biosynthesis (amino-acid biosynthesis) in Cellulomonas xylanilytica.
